Selenocompound metabolism in Hyphomicrobium sp. (strain MC1)
Subsystem of Path2Models BMID000000141184, a genome-scale metabolic model of Hyphomicrobium sp. (strain MC1). It holds 11 reactions and 18 genes.
The model assigns no subsystems; reactions are grouped by the KEGG pathway of their KEGG reaction, so a group may be only a fragment of its pathway. Arrows are two-way because the pipeline did not curate directions.

1. Hydrogen selenide:NADP+ oxidoreductase (MNXR15372_i), EC 1.8.1.2, 1.8.1.9
   2 H(+) + 3 H2O + 3 NADP(+) + hydrogen selenide <-> 5 H(+) + selenous acid + 3 NADPH  (intracellular)
   Genes: HYPMC_0854 or HYPMC_1913 or HYPMC_4685
   KEGG R03596

2. R09367 (MNXR61124_i)
   H(+) + selenous acid + 4 glutathione <-> glutathione disulfide(2-) + 3 H2O + selenodiglutathione(2-)  (intracellular)
   KEGG R09367

3. ATP:selenide, water phosphotransferase (MNXR4805_i), EC 2.7.9.3
   H2O + ATP + hydrogen selenide <-> H(+) + selenophosphate + AMP + phosphate  (intracellular)
   Genes: HYPMC_2926 or MetaCyc_GJ7O_2938_MONOMER
   KEGG R03595

4. selenophosphate:L-seryl-tRNASec selenium transferase (MNXR55909_i), EC 2.9.1.1
   H(+) + phosphate + L-selenocysteinyl-tRNA(Sec) <-> selenophosphate + L-seryl-tRNA(Sec)  (intracellular)
   Genes: HYPMC_2930 or MetaCyc_GJ7O_2942_MONOMER
   KEGG R08219

5. L-selenocysteine selenide-lyase (L-alanine-forming) (MNXR57189_i), EC 4.4.1.16
   H(+) + L-alanine zwitterion + an oxidized electron acceptor + hydrogen selenide <-> AH2 + L-selenocysteine zwitterion  (intracellular)
   Genes: HYPMC_0146 or HYPMC_1098 or HYPMC_3690
   KEGG R03599

6. ATP:selenate adenylyltransferase (MNXR55908_i), EC 2.7.7.4
   2 H(+) + selenic acid + ATP <-> 2 H(+) + diphosphate(3-) + adenosine 5'-phosphoselenate  (intracellular)
   Genes: HYPMC_1642 or HYPMC_1643 or MetaCyc_GJ7O_1647_MONOMER or MetaCyc_GJ7O_1648_MONOMER
   KEGG R04929

7. Selenomethionine:tRNAMet ligase (AMP-forming) (MNXR59708_i), EC 6.1.1.10
   diphosphate(3-) + AMP + Sem-tRNA(Met) <-> L-selenomethionine + ATP + tRNA(Met)  (intracellular)
   Genes: HYPMC_2031
   KEGG R04773

8. Selenomethionine methanethiol-lyase (deaminating) (MNXR59707_i), EC 4.4.1.1, 4.4.1.11
   NH4(+) + 2-oxobutanoate + methylselenol <-> L-selenomethionine + H2O  (intracellular)
   Genes: HYPMC_2205
   KEGG R04770

9. Se-methyl-L-selenocysteine methaneselenol-lyase (deaminating; pyruvate-forming) (MNXR61123_i), EC 4.4.1.16
   H2O + Se-methyl-L-selenocysteine zwitterion <-> NH4(+) + pyruvate + methylselenol  (intracellular)
   Genes: HYPMC_0146 or HYPMC_1098 or HYPMC_3690
   KEGG R09366

10. methaneselenol:NADP+ oxidoreductase (MNXR61128_i), EC 1.8.1.9
   2 H2O + 2 NADP(+) + methylselenol <-> 2 H(+) + Methylselenic acid + 2 NADPH  (intracellular)
   Genes: HYPMC_0854 or HYPMC_1913 or HYPMC_4685
   KEGG R09372

11. Selenocystathionine L-homocysteine-lyase (deaminating) (MNXR15847_i), EC 4.4.1.8
   2 H(+) + NH4(+) + pyruvate + selenohomocysteine <-> 2 H(+) + L-selenocystathionine + H2O  (intracellular)
   Genes: HYPMC_2428 or MetaCyc_GJ7O_2428_MONOMER
   KEGG R04941